# Galactose metabolism - Streptomyces hygroscopicus subsp. jinggangensis TL01
KEGG pathway sho00052
Organism: Streptomyces hygroscopicus subsp. jinggangensis TL01 (Prokaryotes > Bacteria > Actinomycetota > Streptomyces)
Genes are placed on KEGG's reference pathway by orthology. The organism may not use every step.
Class: Metabolism > Carbohydrate metabolism

## Galactose degradation, Leloir pathway, galactose => alpha-D-glucose-1P (module M00632, complete in this genome)
Step 1: D-Galactose <=> alpha-D-Galactose (R10619, EC 5.1.3.3). Catalysed by aldose 1-epimerase: SHJGH_0412, SHJGH_3648, SHJGH_3663, SHJGH_5147.
Step 2: alpha-D-Galactose => alpha-D-Galactose 1-phosphate. ATP + alpha-D-Galactose <=> ADP + alpha-D-Galactose 1-phosphate (R01092, EC 2.7.1.6). Catalysed by galactokinase: SHJGH_4371.
Step 3: alpha-D-Galactose 1-phosphate + UDP-glucose <=> UDP-alpha-D-galactose + D-Glucose 1-phosphate. UDP-glucose + alpha-D-Galactose 1-phosphate <=> D-Glucose 1-phosphate + UDP-alpha-D-galactose (R00955, EC 2.7.7.12). Catalysed by UDPglucose--hexose-1-phosphate uridylyltransferase: SHJGH_4373.
Step 4: UDP-alpha-D-galactose <=> UDP-glucose. UDP-glucose <=> UDP-alpha-D-galactose (R00291, EC 5.1.3.2). Catalysed by UDP-glucose 4-epimerase: SHJGH_3849, SHJGH_4372, SHJGH_5360, SHJGH_7403.

## Further reactions
  D-Galactonate => 2-Dehydro-3-deoxy-D-galactonate. D-Galactonate <=> 2-Dehydro-3-deoxy-D-galactonate + H2O (R03033, EC 4.2.1.6). Catalysed by galactonate dehydratase: SHJGH_3657, SHJGH_8190.
  D-Tagatose 6-phosphate <=> D-Tagatose 1,6-bisphosphate. D-Tagatose 6-phosphate + ATP <=> D-Tagatose 1,6-bisphosphate + ADP (R03236, EC 2.7.1.11). Catalysed by ATP-dependent phosphofructokinase / diphosphate-dependent phosphofructokinase: SHJGH_2417, SHJGH_3367, SHJGH_6262.
  Lactose => alpha-D-Glucose + D-Galactose. Lactose + H2O <=> alpha-D-Glucose + D-Galactose (R01678, EC 3.2.1.23). Catalysed by beta-galactosidase: SHJGH_1413, SHJGH_6974, SHJGH_7860, SHJGH_8209.
  alpha-D-Glucose <=> alpha-D-Glucose 6-phosphate. ATP + alpha-D-Glucose <=> ADP + alpha-D-Glucose 6-phosphate (R01786, EC 2.7.1.2). Catalysed by glucokinase: SHJGH_2291, SHJGH_3374, SHJGH_4594, SHJGH_7071.
  Galactan => D-Galactose. Galactan + H2O <=> D-Galactose + Galactan (R01105, EC 3.2.1.23). Catalysed by beta-galactosidase: SHJGH_1413, SHJGH_6974, SHJGH_7860, SHJGH_8209; beta-galactosidase: SHJGH_2077, SHJGH_3260, SHJGH_7475.
  alpha-D-Galactosyl-(1->3)-1D-myo-inositol <=> D-Galactose + myo-Inositol. alpha-D-Galactosyl-(1->3)-1D-myo-inositol + H2O <=> myo-Inositol + D-Galactose (R01194, EC 3.2.1.22). Catalysed by alpha-galactosidase: SHJGH_0881, SHJGH_2290, SHJGH_7424, SHJGH_8183, SHJGH_8187.
  Raffinose => Sucrose. Raffinose + H2O <=> D-Galactose + Sucrose (R01103, EC 3.2.1.22). Catalysed by alpha-galactosidase: SHJGH_0881, SHJGH_2290, SHJGH_7424, SHJGH_8183, SHJGH_8187.
  Sucrose => D-Glucose + D-Fructose. Sucrose + H2O <=> D-Fructose + D-Glucose (R00801, EC 3.2.1.20, 3.2.1.26). Catalysed by alpha-glucosidase: SHJGH_2575, SHJGH_3156, SHJGH_3483, SHJGH_5064, SHJGH_7355, SHJGH_8146; beta-fructofuranosidase: SHJGH_1835.
  Raffinose => Melibiose. Raffinose + H2O <=> Melibiose + D-Fructose (R02410, EC 3.2.1.26). Catalysed by beta-fructofuranosidase: SHJGH_1835.
  Melibiose => D-Galactose + D-Glucose. Melibiose + H2O <=> D-Galactose + D-Glucose (R01101, EC 3.2.1.22). Catalysed by alpha-galactosidase: SHJGH_0881, SHJGH_2290, SHJGH_7424, SHJGH_8183, SHJGH_8187.
  Stachyose => D-Galactose + Raffinose. Stachyose + H2O <=> Raffinose + D-Galactose (R03634, EC 3.2.1.22). Catalysed by alpha-galactosidase: SHJGH_0881, SHJGH_2290, SHJGH_7424, SHJGH_8183, SHJGH_8187.
  Stachyose => D-Gal alpha 1->6D-Gal alpha 1->6D-Glucose. Stachyose + H2O <=> D-Gal alpha 1->6D-Gal alpha 1->6D-Glucose + D-Fructose (R03635, EC 3.2.1.26). Catalysed by beta-fructofuranosidase: SHJGH_1835.
  D-Gal alpha 1->6D-Gal alpha 1->6D-Glucose => Melibiose + D-Galactose. D-Gal alpha 1->6D-Gal alpha 1->6D-Glucose + H2O <=> D-Galactose + Melibiose (R05549, EC 3.2.1.22). Catalysed by alpha-galactosidase: SHJGH_0881, SHJGH_2290, SHJGH_7424, SHJGH_8183, SHJGH_8187.
  D-Glucose 1-phosphate <=> UDP-glucose. UTP + D-Glucose 1-phosphate <=> Diphosphate + UDP-glucose (R00289, EC 2.7.7.9). Catalysed by UTP--glucose-1-phosphate uridylyltransferase: SHJGH_4414, SHJGH_7093.
  D-Glucose 1-phosphate <=> alpha-D-Glucose 6-phosphate (R00959, EC 5.4.2.2). Catalysed by phosphoglucomutase: SHJGH_1760.
  3-beta-D-Galactosyl-sn-glycerol <=> Glycerol + D-Galactose. 3-beta-D-Galactosyl-sn-glycerol + H2O <=> D-Galactose + Glycerol (R01104, EC 3.2.1.22). Catalysed by alpha-galactosidase: SHJGH_0881, SHJGH_2290, SHJGH_7424, SHJGH_8183, SHJGH_8187.
  Epimelibiose <=> D-Mannose + D-Galactose. Epimelibiose + H2O <=> D-Mannose + D-Galactose (R01329, EC 3.2.1.22). Catalysed by alpha-galactosidase: SHJGH_0881, SHJGH_2290, SHJGH_7424, SHJGH_8183, SHJGH_8187.
  Melibiitol <=> D-Sorbitol + D-Galactose. Melibiitol + H2O <=> D-Sorbitol + D-Galactose (R02926, EC 3.2.1.22). Catalysed by alpha-galactosidase: SHJGH_0881, SHJGH_2290, SHJGH_7424, SHJGH_8183, SHJGH_8187.

## Compounds on the reference map, across all species
UDP-glucose; D-Glucose; UDP-alpha-D-galactose; D-Fructose 6-phosphate; Sucrose; D-Fructose; D-Glucose 1-phosphate; Glycerone phosphate; Glycerol; D-Glyceraldehyde 3-phosphate; D-Galactose; myo-Inositol; D-Mannose; Lactose; alpha-D-Glucose; alpha-D-Galactose 1-phosphate; Raffinose; D-Glyceraldehyde; alpha-D-Glucose 6-phosphate; D-Sorbitol; D-Tagatose; D-Galactonate; alpha-D-Galactose; D-Tagatose 6-phosphate; D-Galactose 6-phosphate; N-Acetyl-D-galactosamine; 2-Dehydro-3-deoxy-D-galactonate; alpha-D-Galactosyl-(1->3)-1D-myo-inositol; 2-Dehydro-3-deoxy-6-phospho-D-galactonate; Stachyose; Galactitol; D-Galactosamine; D-Galactono-1,5-lactone; D-Galactono-1,4-lactone; UDP-alpha-D-galactofuranose; D-Tagatose 1,6-bisphosphate; Lactose 6'-phosphate; Melibiitol; Epimelibiose; 3-beta-D-Galactosyl-sn-glycerol; Melibiose; D-Gal alpha 1->6D-Gal alpha 1->6D-Glucose; Galactan; Galactitol 1-phosphate; N-Acetyl-D-galactosamine 6-phosphate; D-Galactosamine 6-phosphate

## Modules complete in this genome
  Galactose degradation, Leloir pathway, galactose => alpha-D-glucose-1P (M00632)
  UDP-Gal biosynthesis, Gal => UDP-Gal (M00554)

## Related pathways
  Glycolysis / Gluconeogenesis; Pentose phosphate pathway; Pentose and glucuronate interconversions; Fructose and mannose metabolism; Amino sugar and nucleotide sugar metabolism
